Aminoacyl-tRNA synthetases in Luteibacter rhizovicinus DSM 16549 LJ96

Genome GCF_001887595.1 (Gammaproteobacteria); 21 of 26 orthologous groups present.

- AlaS, Alanyl-tRNA synthetase (COG0013; EC 6.1.1.7): BJI69_RS13995 (WP_046966112.1, 877 aa)
  tRNA(Ala) + L-alanine + ATP = L-alanyl-tRNA(Ala) + AMP + diphosphate
- AsnS, Aspartyl/asparaginyl-tRNA synthetase (COG0017; EC 6.1.1.22): BJI69_RS00865 (WP_071924824.1, 467 aa)
  tRNA(Asn) + L-asparagine + ATP = L-asparaginyl-tRNA(Asn) + AMP + diphosphate + H(+)
- ArgS, Arginyl-tRNA synthetase (COG0018; EC 6.1.1.19): BJI69_RS08520 (WP_046969427.1, 562 aa), BJI69_RS17205 (WP_071925012.1, 599 aa)
  tRNA(Arg) + L-arginine + ATP = L-arginyl-tRNA(Arg) + AMP + diphosphate
- AspS, Aspartyl-tRNA synthetase (COG0173; EC 6.1.1.12): BJI69_RS03355 (WP_046969628.1, 589 aa)
  tRNA(Asp) + L-aspartate + ATP = L-aspartyl-tRNA(Asp) + AMP + diphosphate
- CysS, Cysteinyl-tRNA synthetase (COG0215; EC 6.1.1.16): BJI69_RS00705 (WP_046978929.1, 459 aa)
  tRNA(Cys) + L-cysteine + ATP = L-cysteinyl-tRNA(Cys) + AMP + diphosphate
- GatA, Asp-tRNAAsn/Glu-tRNAGln amidotransferase A subunit or related amidase (COG0154; EC 6.3.5.7): BJI69_RS07030 (WP_046965897.1, 469 aa), BJI69_RS11515 (WP_046968515.1, 466 aa), BJI69_RS15760 (WP_046966715.1, 527 aa)
  L-glutamyl-tRNA(Gln) + L-glutamine + ATP + H2O = L-glutaminyl-tRNA(Gln) + L-glutamate + ADP + phosphate + H(+)
- GlyS, Glycyl-tRNA synthetase beta subunit (COG0751; EC 6.1.1.14): BJI69_RS08640 (WP_046968270.1, 714 aa)
  tRNA(Gly) + glycine + ATP = glycyl-tRNA(Gly) + AMP + diphosphate
- GlyQ, Glycyl-tRNA synthetase alpha subunit (COG0752; EC 6.1.1.14): BJI69_RS08635 (WP_046968269.1, 304 aa)
  tRNA(Gly) + glycine + ATP = glycyl-tRNA(Gly) + AMP + diphosphate
- HisS, Histidyl-tRNA synthetase (COG0124; EC 6.1.1.21): BJI69_RS14020 (WP_046966109.1, 461 aa)
  tRNA(His) + L-histidine + ATP = L-histidyl-tRNA(His) + AMP + diphosphate + H(+)
- IleS, Isoleucyl-tRNA synthetase (COG0060; EC 6.1.1.5): BJI69_RS01460 (WP_046969371.1, 952 aa)
  tRNA(Ile) + L-isoleucine + ATP = L-isoleucyl-tRNA(Ile) + AMP + diphosphate
- LeuS, Leucyl-tRNA synthetase (COG0495; EC 6.1.1.4): BJI69_RS12560 (WP_046968895.1, 915 aa)
  tRNA(Leu) + L-leucine + ATP = L-leucyl-tRNA(Leu) + AMP + diphosphate
- LysU, Lysyl-tRNA synthetase (class II) (COG1190; EC 6.1.1.6): BJI69_RS15640 (WP_071925000.1, 505 aa)
  tRNA(Lys) + L-lysine + ATP = L-lysyl-tRNA(Lys) + AMP + diphosphate
- MetG, Methionyl-tRNA synthetase (COG0143; EC 6.1.1.10): BJI69_RS15320 (WP_046967164.1, 702 aa)
  tRNA(Met) + L-methionine + ATP = L-methionyl-tRNA(Met) + AMP + diphosphate
- PheS, Phenylalanyl-tRNA synthetase alpha subunit (COG0016; EC 6.1.1.20): BJI69_RS13370 (WP_046966441.1, 330 aa)
  tRNA(Phe) + L-phenylalanine + ATP = L-phenylalanyl-tRNA(Phe) + AMP + diphosphate + H(+)
- PheT, Phenylalanyl-tRNA synthetase beta subunit (COG0072; EC 6.1.1.20): BJI69_RS13375 (WP_046966442.1, 793 aa)
  tRNA(Phe) + L-phenylalanine + ATP = L-phenylalanyl-tRNA(Phe) + AMP + diphosphate + H(+)
- ProS, Prolyl-tRNA synthetase (COG0442; EC 6.1.1.15): BJI69_RS01655 (WP_046969607.1, 568 aa)
  tRNA(Pro) + L-proline + ATP = L-prolyl-tRNA(Pro) + AMP + diphosphate
- SerS, Seryl-tRNA synthetase (COG0172; EC 6.1.1.11): BJI69_RS20110 (WP_046967423.1, 426 aa)
  (1) tRNA(Ser) + L-serine + ATP = L-seryl-tRNA(Ser) + AMP + diphosphate + H(+). (2) tRNA(Sec) + L-serine + ATP = L-seryl-tRNA(Sec) + AMP + diphosphate + H(+)
- TrpS, Tryptophanyl-tRNA synthetase (COG0180; EC 6.1.1.2): BJI69_RS11195 (WP_046969649.1, 457 aa)
  tRNA(Trp) + L-tryptophan + ATP = L-tryptophyl-tRNA(Trp) + AMP + diphosphate + H(+)
- TyrS, Tyrosyl-tRNA synthetase (COG0162; EC 6.1.1.1): BJI69_RS08585 (WP_046969691.1, 401 aa)
  tRNA(Tyr) + L-tyrosine + ATP = L-tyrosyl-tRNA(Tyr) + AMP + diphosphate + H(+)
- ThrS, Threonyl-tRNA synthetase (COG0441; EC 6.1.1.3): BJI69_RS13350 (WP_046966438.1, 633 aa)
  tRNA(Thr) + L-threonine + ATP = L-threonyl-tRNA(Thr) + AMP + diphosphate + H(+)
- ValS, Valyl-tRNA synthetase (COG0525; EC 6.1.1.9): BJI69_RS02490 (WP_046965955.1, 919 aa)
  tRNA(Val) + L-valine + ATP = L-valyl-tRNA(Val) + AMP + diphosphate
Not found in this genome: GatB (COG0064), GatC (COG0721), GRS1 (COG0423), LysS (COG1384), SepRS (COG2024)
